Phospholipid metabolism in Spiribacter vilamensis

Class: Lipid metabolism. Proteins placed by automatic annotation (unreviewed entries).

Member: acyl phosphate:glycerol-3-phosphate acyltransferase (EC 2.3.1.275). Genes: plsY (EV698_1721, A0A4Q8D206)
  an acyl phosphate + sn-glycerol 3-phosphate = a 1-acyl-sn-glycero-3-phosphate + phosphate [RHEA:34075]
Member: phosphate acyltransferase (EC 2.3.1.274). Genes: plsX (EV698_0773, A0A4V2GJ14)
  a fatty acyl-[ACP] + phosphate = an acyl phosphate + holo-[ACP] [RHEA:42292]
